Fatty acid biosynthesis in Humibacter ginsenosidimutans

Class: Lipid metabolism. Proteins placed by automatic annotation (unreviewed entries).

Member: beta-ketoacyl-[acyl-carrier-protein] synthase I (EC 2.3.1.41); beta-ketoacyl-[acyl-carrier-protein] synthase II (EC 2.3.1.179). Genes: FPZ11_03160 (A0A5B8M0Q6)
  a fatty acyl-[ACP] + malonyl-[ACP] + H(+) = a 3-oxoacyl-[ACP] + holo-[ACP] + CO2 [RHEA:22836]
  (9Z)-hexadecenoyl-[ACP] + malonyl-[ACP] + H(+) = 3-oxo-(11Z)-octadecenoyl-[ACP] + holo-[ACP] + CO2 [RHEA:55040]
Other members. Genes: acpP (FPZ11_03155, A0A5B8M2E9)
